Organism: Novosphingobium kunmingense. Proteins placed by automatic annotation (unreviewed entries).

Sub-pathway: isopentenyl diphosphate from 1-deoxy-D-xylulose 5-phosphate
Step 1 of 6: 1-deoxy-D-xylulose-5-phosphate reductoisomerase (EC 1.1.1.267). Genes: dxr (B0I00_0850, A0A2N0I388)
  2-C-methyl-D-erythritol 4-phosphate + NADP(+) = 1-deoxy-D-xylulose 5-phosphate + NADPH + H(+) [RHEA:13717]
Step 3 of 6: 4-(cytidine 5'-diphospho)-2-C-methyl-D-erythritol kinase (EC 2.7.1.148). Genes: ispE (B0I00_0085, A0A2N0I168)
  4-CDP-2-C-methyl-D-erythritol + ATP = 4-CDP-2-C-methyl-D-erythritol 2-phosphate + ADP + H(+) [RHEA:18437]
Step 4 of 6: 2-C-methyl-D-erythritol 2,4-cyclodiphosphate synthase (EC 4.6.1.12); 2-C-methyl-D-erythritol 4-phosphate cytidylyltransferase (EC 2.7.7.60). Genes: ispDF (B0I00_0688, A0A2N0I2S4)
  4-CDP-2-C-methyl-D-erythritol 2-phosphate = 2-C-methyl-D-erythritol 2,4-cyclic diphosphate + CMP [RHEA:23864]
  2-C-methyl-D-erythritol 4-phosphate + CTP + H(+) = 4-CDP-2-C-methyl-D-erythritol + diphosphate [RHEA:13429]
Step 5 of 6: (E)-4-hydroxy-3-methylbut-2-enyl-diphosphate synthase (flavodoxin) (EC 1.17.7.3). Genes: ispG (B0I00_1370, A0A2N0HJM5)
  (2E)-4-hydroxy-3-methylbut-2-enyl diphosphate + oxidized [flavodoxin] + H2O + 2 H(+) = 2-C-methyl-D-erythritol 2,4-cyclic diphosphate + reduced [flavodoxin] [RHEA:43604]
Step 6 of 6: 4-hydroxy-3-methylbut-2-enyl diphosphate reductase (EC 1.17.7.4). Genes: ispH (B0I00_1756, A0A2N0HKQ2), ispH (B0I00_1216, A0A2N0I4A0)
  dimethylallyl diphosphate + 2 oxidized [2Fe-2S]-[ferredoxin] + H2O = (2E)-4-hydroxy-3-methylbut-2-enyl diphosphate + 2 reduced [2Fe-2S]-[ferredoxin] + 2 H(+) [RHEA:24825]
  isopentenyl diphosphate + 2 oxidized [2Fe-2S]-[ferredoxin] + H2O = (2E)-4-hydroxy-3-methylbut-2-enyl diphosphate + 2 reduced [2Fe-2S]-[ferredoxin] + 2 H(+) [RHEA:24488]

Pathway: isopentenyl diphosphate biosynthesis via DXP pathway (isoprenoid biosynthesis) in Novosphingobium kunmingense.
